# Protein biosynthesis > organelle machinery > plastidial ribosome > plastidial ribosome-associated proteins

Organism: Anthoceros agrestis
Source: MapMan bin assignment (PLAZA 5.0)

Protein biosynthesis > organelle machinery > plastidial ribosome > plastidial ribosome-associated proteins > hibernation-promoting factor (PSRP1) (1):
AagrBONN_evm.TU.Sc2ySwM_362.2025

Protein biosynthesis > organelle machinery > plastidial ribosome > plastidial ribosome-associated proteins > ribosome biogenesis factor (PAC) (1):
AagrBONN_evm.TU.Sc2ySwM_228.5509

Protein biosynthesis > organelle machinery > plastidial ribosome > plastidial ribosome-associated proteins > ribosome biogenesis factor (CRASS) (1):
- AagrBONN_evm.TU.Sc2ySwM_368.656

Protein biosynthesis > organelle machinery > plastidial ribosome > plastidial ribosome-associated proteins > ribosome biogenesis factor (RsgA) (1):
AagrBONN_evm.TU.Sc2ySwM_344.2476

Protein biosynthesis > organelle machinery > plastidial ribosome > plastidial ribosome-associated proteins > ribosome biogenesis factor (RBF1) (1):
- AagrBONN_evm.TU.Sc2ySwM_228.435

Protein biosynthesis > organelle machinery > plastidial ribosome > plastidial ribosome-associated proteins > ribosome biogenesis GTPase (RgbA) (1):
- AagrBONN_evm.TU.Sc2ySwM_228.1183

Identifier: 17.7.2.3
Parent bin: Protein biosynthesis > organelle machinery > plastidial ribosome
Child terms with annotated genes: Protein biosynthesis > organelle machinery > plastidial ribosome > plastidial ribosome-associated proteins > hibernation-promoting factor (PSRP1) (1); Protein biosynthesis > organelle machinery > plastidial ribosome > plastidial ribosome-associated proteins > ribosome biogenesis factor (PAC) (1); Protein biosynthesis > organelle machinery > plastidial ribosome > plastidial ribosome-associated proteins > ribosome biogenesis factor (CRASS) (1); Protein biosynthesis > organelle machinery > plastidial ribosome > plastidial ribosome-associated proteins > ribosome biogenesis factor (RsgA) (1); Protein biosynthesis > organelle machinery > plastidial ribosome > plastidial ribosome-associated proteins > ribosome biogenesis factor (RBF1) (1); Protein biosynthesis > organelle machinery > plastidial ribosome > plastidial ribosome-associated proteins > ribosome biogenesis GTPase (RgbA) (1)
